Regulon: LOC105170528 targets
Species: Sesamum indicum
Database: PlantRegMap
Method: promoter motif matches that lie in conserved elements or pass the FunTFBS conservation filter

Targets with a functional binding site (FunTFBS) (18):
LOC105177283, LOC105173417, LOC105155451, LOC105170951, LOC105178707, LOC105174328, LOC105158190, LOC105176597, LOC105157221, LOC105177793, LOC105173678, LOC105166260, LOC105167010, LOC105179590, LOC105168368, LOC105160231, LOC105161473, LOC105177804

Targets with a motif in a conserved element (75):
LOC105163450, LOC105178210, LOC105169497, LOC105173198, LOC105168251, LOC105164039, LOC105166801, LOC105163907, LOC105164924, LOC105175458, LOC105167639, LOC105172115, LOC105155771, LOC105176613, LOC105174056, LOC105159434, LOC105161197, LOC105171005, LOC105172261, LOC105174720, LOC105160688, LOC105170299, LOC105179478, LOC105170608, LOC105176360,
LOC105170343, LOC105175967, TRNAR-CCG, LOC105166424, LOC105173958, LOC105160687, LOC105169333, LOC105171656, LOC105165670, LOC105167465, LOC105171940, LOC105157409, LOC105172662, LOC105176614, LOC105172149, LOC105171520, LOC105168785, LOC105156167, LOC105178554, LOC105176203, LOC105169345, LOC105167053, TRNAG-UCC, LOC105157489, LOC105155594,
LOC105174262, LOC105167378, LOC105177868, TRNAL-UAA, LOC105158250, LOC105177327, LOC105176393, LOC105157467, LOC105177313, LOC105162855, LOC105159734, LOC105161647, LOC105162736, LOC105175325, LOC105157696, LOC105157571, LOC105167599, LOC105156611, LOC105167135, LOC105167533, LOC105167140, LOC105174126, LOC105158405, LOC105155822, LOC105160551
